Pathway: Exopolysaccharide biosynthesis - Staphylococcus debuckii
KEGG pathway sdb00543
Organism: Staphylococcus debuckii (Prokaryotes > Bacteria > Bacilli > Staphylococcus)
The steps and any description are KEGG's general ones. This genome's genes are matched to them by orthology.
Class: Metabolism > Glycan biosynthesis and metabolism

Genes
CNQ82_03665: undecaprenyl/decaprenyl-phosphate alpha-N-acetylglucosaminyl 1-phosphate transferase [K02851; EC 2.7.8.33, 2.7.8.35]
cysE (CNQ82_00080): serine O-acetyltransferase [K00640; EC 2.3.1.30]
cysE (CNQ82_13045): serine O-acetyltransferase [K00640; EC 2.3.1.30]
